L-serine biosynthesis in Acinetobacter tianfuensis

Class: Amino-acid biosynthesis. Proteins placed by automatic annotation (unreviewed entries).

Sub-pathway: L-serine from 3-phospho-D-glycerate
Step 1 of 3: phosphoglycerate dehydrogenase (EC 1.1.1.95); 2-oxoglutarate reductase (EC 1.1.1.399). Genes: D7V32_08025 (A0A3A8EAD3)
  (2R)-3-phosphoglycerate + NAD(+) = 3-phosphooxypyruvate + NADH + H(+) [RHEA:12641]
  (R)-2-hydroxyglutarate + NAD(+) = 2-oxoglutarate + NADH + H(+) [RHEA:49612]
Step 2 of 3: phosphoserine transaminase (EC 2.6.1.52). Genes: serC (D7V32_05340, A0A3A8ECK7)
  O-phospho-L-serine + 2-oxoglutarate = 3-phosphooxypyruvate + L-glutamate [RHEA:14329]
  4-(phosphooxy)-L-threonine + 2-oxoglutarate = (R)-3-hydroxy-2-oxo-4-phosphooxybutanoate + L-glutamate [RHEA:16573]
Step 3 of 3: phosphoserine phosphatase (EC 3.1.3.3). Genes: serB (D7V32_12475, A0A3A8ENY7)
  O-phospho-L-serine + H2O = L-serine + phosphate [RHEA:21208]
  O-phospho-D-serine + H2O = D-serine + phosphate [RHEA:24873]
